beta-alanine biosynthesis II in Minicystis rosea
Subsystem of Minicystis-rosea (paromita98/RECONSTRUCTION-OF-GENOME-SCALE-METABOLIC-MODEL), a genome-scale metabolic model of Minicystis rosea. It holds 16 reactions and 6 genes.

- ATP + CoA + Propionate => H+ + AMP + PPi + Propionyl-CoA in the cytosol. Propanoate:CoA ligase (AMP-forming) (EC 6.2.1.17), encoded by NZ_CP016211_1_10889670_10887721 or NZ_CP016211_1_9541876_9543804.
- Crotonyl-CoA + FADH2 => H+ + FAD + Butyryl-CoA in the cytosol. Butanoyl-CoA:oxygen 2-oxidoreductase (EC 1.3.8.1), encoded by NZ_CP016211_1_11439635_11440999 or NZ_CP016211_1_2765783_2763960.
- ATP + Propionate => PPi + Propionyladenylate in the cytosol. ATP:propanoate adenylyltransferase (EC 6.2.1.17), encoded by NZ_CP016211_1_10889670_10887721 or NZ_CP016211_1_9541876_9543804.
- CoA + Propionyladenylate => H+ + AMP + Propionyl-CoA in the cytosol. Propionyladenylate:CoA propionyltransferase (EC 6.2.1.17), encoded by NZ_CP016211_1_10889670_10887721 or NZ_CP016211_1_9541876_9543804.
- O2 + 2 Isobutyryl-CoA => 2 H2O + 2 Methacrylyl-CoA in the cytosol. 2-Methylpropanoyl-CoA:oxygen 2,3-oxidoreductase (EC 1.3.8.1), encoded by NZ_CP016211_1_11439635_11440999 or NZ_CP016211_1_2765783_2763960.
- 3-Hydroxypropanoyl-CoA <=> H2O + Acrylyl-CoA in the cytosol. 3-Hydroxypropionyl-CoA hydro-lyase (EC 4.2.1.17), encoded by NZ_CP016211_1_11580693_11578555 or NZ_CP016211_1_3588339_3586228.
- H2O + 3-Hydroxypropanoyl-CoA => 2 H+ + CoA + Hydracrylic acid in the cytosol. rxn02260 (EC 3.1.2.4), no gene assigned.
- NAD + Hydracrylic acid <=> H+ + NADH + 3-Oxopropanoate in the cytosol. 3-hydroxypropanoate:NAD+ oxidoreductase (EC 1.1.1.59), no gene assigned.
- L-Alanine + 3-Oxopropanoate <=> Pyruvate + beta-Alanine in the cytosol. L-Alanine:3-oxopropanoate aminotransferase (EC 2.6.1.18), no gene assigned.
- L-Alanine + 3-Oxo-2-methylpropanoate <=> Pyruvate + L-3-Amino-isobutyrate in the cytosol. L-Alanine:3-oxopropanoate aminotransferase (EC 2.6.1.18), no gene assigned.
- H2O + 3-Hydroxypropanoyl-CoA => 2 H+ + CoA + Hydracrylic acid in the cytosol. rxn02261 (EC 3.1.2.4), no gene assigned.
- O2 + 2 2-Methylbutyryl-CoA => 2 H2O + 2 Tiglyl-CoA in the cytosol. (S)-2-methylbutanoyl-CoA:oxygen 2,3-oxidoreductase (EC 1.3.8.1), encoded by NZ_CP016211_1_11439635_11440999 or NZ_CP016211_1_2765783_2763960.
- H2O + 3-Hydroxyisobutyryl-CoA => 2 H+ + CoA + 3-Hydroxyisobutyrate in the cytosol. 3-Hydroxy-2-methylpropanoyl-CoA hydrolase (EC 3.1.2.4), no gene assigned.
- H+ + FAD + Hexanoyl-CoA <=> FADH2 + (2E)-Hexenoyl-CoA in the cytosol. Hexanoyl-CoA:(acceptor) 2,3-oxidoreductase (EC 1.3.8.8), encoded by NZ_CP016211_1_11439635_11440999 or NZ_CP016211_1_2765783_2763960.
- H2O + (S)-3-Hydroxyisobutyryl-CoA => H+ + CoA + 3-Hydroxyisobutyrate in the cytosol. (S)-3-Hydroxyisobutyryl-CoA hydrolase (EC 3.1.2.4), no gene assigned.
- H2O + 3-Hydroxyisobutyryl-CoA => 2 H+ + CoA + (2R)-3-hydroxy-2-methylpropanoate in the cytosol. 3-Hydroxy-2-methylpropanoyl-CoA hydrolase (EC 3.1.2.4), no gene assigned.

Genes: NZ_CP016211_1_10889670_10887721, NZ_CP016211_1_9541876_9543804, NZ_CP016211_1_11439635_11440999, NZ_CP016211_1_2765783_2763960, NZ_CP016211_1_11580693_11578555, NZ_CP016211_1_3588339_3586228